AGORA2 Enterococcus gilvus ATCC BAA 350: Aminosugar metabolism
Organism: Enterococcus gilvus ATCC BAA 350
12 reactions and 15 genes.

- N,N-diacetylchitobiose + Water <-> 2 N-acetyl-D-glucosamine in the cytosol. Hexosaminidase (EC 3.2.1.52), encoded by UKC_RS07165.
- N-Acetyl-D-glucosamine 1-phosphate + proton + UTP -> Diphosphate + UDP-N-acetyl-alpha-D-glucosamine(2-) in the cytosol. UDP-N-Acetylglucosamine Diphosphorylase (EC 2.7.7.23), encoded by UKC_RS19175 and UKC_RS19175.
- UDP-N-acetyl-alpha-D-glucosamine(2-) <-> UDP-N-acetyl-D-mannosamine in the cytosol. UDP-N-acetylglucosamine 2-epimerase (EC 5.1.3.14), encoded by UKC_RS05755.
- UDP-N-acetyl-D-mannosamine + Undecaprenyl diphospho N-acetyl-glucosamine <-> N-Acetyl-beta-D-mannosaminyl-1,4-N-acetyl-D- glucosaminyldiphosphoundecaprenol + proton + UDP in the cytosol. beta-1,4-N-acetylmannosaminyltransferase (EC 2.4.1.187), no gene assigned.
- Water + UDP-N-acetyl-alpha-D-glucosamine(2-) <-> N-acetyl-D-mannosamine + proton + UDP in the cytosol. UDP-N-acetyl-D-glucosamine 2-epimerase (Hydrolysis) (EC 3.2.1.183, 5.1.3.14, 5.1.3.7), encoded by UKC_RS05755.
- N-acetyl-D-mannosamine + ATP -> N-acetyl-D-mannosamine 6-phosphate(2-) + ADP + proton in the cytosol. N-Acetyl-D-Mannosamine Kinase (EC 2.7.1.60), encoded by UKC_RS17735.
- N-acetyl-D-mannosamine 6-phosphate(2-) <-> N-acetyl-D-glucosamine 6-phosphate(2-) in the cytosol. N-acetylmannosamine 6-phosphate epimerase (EC 5.1.3.9), encoded by UKC_RS07560 or UKC_RS07440.
- N-acetyl-D-glucosamine 6-phosphate(2-) + Water -> Acetate + D-Glucosamine 6-phosphate in the cytosol. N-Acetylglucosamine-6-Phosphate Deacetylase (EC 3.5.1.25), encoded by UKC_RS13210.
- D-Glucosamine 6-phosphate + Water -> D-Fructose 6-phosphate + Ammonium in the cytosol. Glucosamine-6-Phosphate Deaminase (EC 3.5.99.6), encoded by UKC_RS09540 or UKC_RS08480.
- D-Fructose 6-phosphate + L-glutamine -> D-Glucosamine 6-phosphate + L-glutamate in the cytosol. Glutamine-Fructose-6-Phosphate Transaminase (EC 2.6.1.16), encoded by UKC_RS11730.
- UDP-N-acetyl-alpha-D-glucosamine(2-) <-> UDP-N-acetyl-D-galactosamine(2-) in the cytosol. UDP-N-Acetylglucosamine 4-Epimerase (EC 5.1.3.7), encoded by UKC_RS10305 or UKC_RS00230 or UKC_RS09895.
- Phosphoenolpyruvate + UDP-N-acetyl-alpha-D-glucosamine(2-) <-> hydrogenphosphate + UDP-N-acetyl-3-O-(1-carboxyvinyl)-D-glucosamine in the cytosol. UDP-N-acetylglucosamine 1-carboxyvinyltransferase (EC 2.5.1.7), encoded by UKC_RS14070 or UKC_RS16595.

Genes: UKC_RS13210, UKC_RS07165, UKC_RS07560, UKC_RS07440, UKC_RS17735, UKC_RS09540, UKC_RS08480, UKC_RS11730, UKC_RS05755, UKC_RS10305, UKC_RS00230, UKC_RS09895, UKC_RS14070, UKC_RS16595, UKC_RS19175